Gluconeogenesis in Salinicola socius

Class: Carbohydrate biosynthesis. Proteins placed by automatic annotation (unreviewed entries).

Member: pyruvate, water dikinase (EC 2.7.9.2). Genes: BTW07_10700 (A0A1Q8SRV9)
  pyruvate + ATP + H2O = phosphoenolpyruvate + AMP + phosphate + 2 H(+) [RHEA:11364]
Member: glucose-6-phosphate isomerase (EC 5.3.1.9). Genes: pgi (BTW07_09870, A0A1Q8SSM7)
  alpha-D-glucose 6-phosphate = beta-D-fructose 6-phosphate [RHEA:11816]
Member: triose-phosphate isomerase (EC 5.3.1.1). Genes: BTW07_17300 (A0A1Q8SN80), tpiA (BTW07_02335, A0A1Q8SWL5)
  D-glyceraldehyde 3-phosphate = dihydroxyacetone phosphate [RHEA:18585]
Member: phosphoenolpyruvate carboxykinase (ATP) (EC 4.1.1.49). Genes: pckA (BTW07_16145, A0A1Q8SNP7)
  oxaloacetate + ATP = phosphoenolpyruvate + ADP + CO2 [RHEA:18617]
